Organism: Acinetobacter nectaris CIP 110549. Proteins placed by automatic annotation (unreviewed entries).

Sub-pathway: phosphatidate from CDP-diacylglycerol
Step 1 of 1: CDP-diacylglycerol diphosphatase (EC 3.6.1.26). Genes: P256_01480 (V2UTI8)
  a CDP-1,2-diacyl-sn-glycerol + H2O = a 1,2-diacyl-sn-glycero-3-phosphate + CMP + 2 H(+) [RHEA:15221]

Pathway: CDP-diacylglycerol degradation (phospholipid metabolism) in Acinetobacter nectaris CIP 110549.
